One subsystem of EMBL GEMs Mycobacterium noviomagense DSM 45145, a genome-scale metabolic model of Mycobacterium noviomagense DSM 45145: 117 reactions and 96 genes.
The model file names no subsystems; reactions are grouped by the subsystem or pathway that their identifiers have in BiGG, VMH, KEGG or MetaCyc, so a group may be only a fragment of its pathway.

1. 4-amino-4-deoxychorismate synthase, EC 2.6.1.85
   Chorismate + L-Glutamine → 4-amino-4-deoxychorismate + L-Glutamate  (cytosol)
   Genes: WP_083088010.1 and WP_083088541.1

2. 4-aminobenzoate synthase, EC 4.1.3.38
   4-amino-4-deoxychorismate → 4-Aminobenzoate + H+ + Pyruvate  (cytosol)
   Genes: WP_083085241.1 or WP_083085747.1

3. Dihydropteroate synthase, EC 2.5.1.15
   4-Aminobenzoate + 6-hydroxymethyl-dihydropterin pyrophosphate → Dihydropteroate + Diphosphate  (cytosol)
   Genes: WP_083084861.1 or WP_083088601.1

4. Dihydrofolate synthase, EC 6.3.2.17
   ATP + Dihydropteroate + L-Glutamate → ADP + 7,8-Dihydrofolate + H+ + Phosphate  (cytosol)
   Genes: WP_083084344.1

5. Dihydrofolate reductase, EC 1.5.1.3
   7,8-Dihydrofolate + H+ + NADPH ⇌ NADP+ + 5,6,7,8-Tetrahydrofolate  (cytosol)
   Genes: WP_083087709.1

6. 1-deoxy-D-xylulose 5-phosphate synthase, EC 2.2.1.7
   Glyceraldehyde 3-phosphate + H+ + Pyruvate → CO2 + 1-deoxy-D-xylulose 5-phosphate  (cytosol)
   Genes: WP_083086548.1

7. 1-deoxy-D-xylulose reductoisomerase, EC 1.1.1.267
   1-deoxy-D-xylulose 5-phosphate + H+ + NADPH → 2-C-methyl-D-erythritol 4-phosphate + NADP+  (cytosol)
   Genes: WP_083087922.1

8. 2-C-methyl-D-erythritol 4-phosphate cytidylyltransferase, EC 2.7.7.60
   2-C-methyl-D-erythritol 4-phosphate + CTP + H+ → 4-(cytidine 5'-diphospho)-2-C-methyl-D-erythritol + Diphosphate  (cytosol)
   Genes: WP_083085551.1

9. 4-(cytidine 5'-diphospho)-2-C-methyl-D-erythritol kinase, EC 2.7.1.148
   4-(cytidine 5'-diphospho)-2-C-methyl-D-erythritol + ATP → 2-phospho-4-(cytidine 5'-diphospho)-2-C-methyl-D-erythritol + ADP + H+  (cytosol)
   Genes: WP_083088528.1

10. 2-C-methyl-D-erythritol 2,4-cyclodiphosphate synthase, EC 4.6.1.12
   2-phospho-4-(cytidine 5'-diphospho)-2-C-methyl-D-erythritol → 2-C-methyl-D-erythritol 2,4-cyclodiphosphate + CMP  (cytosol)
   Genes: WP_083085548.1

11. 2C-methyl-D-erythritol 2,4 cyclodiphosphate dehydratase
   2-C-methyl-D-erythritol 2,4-cyclodiphosphate + NADH → 1-hydroxy-2-methyl-2-(E)-butenyl 4-diphosphate + H2O + NAD+  (cytosol)
   Genes: WP_083087920.1

12. 1-hydroxy-2-methyl-2-(E)-butenyl 4-diphosphate reductase (dmpp), EC 1.17.1.2
   H+ + 1-hydroxy-2-methyl-2-(E)-butenyl 4-diphosphate + NADH → Dimethylallyl diphosphate + H2O + NAD+  (cytosol)
   Genes: WP_083089590.1 or WP_083089684.1

13. Dimethylallyltranstransferase, EC 2.5.1.1
   Dimethylallyl diphosphate + Isopentenyl diphosphate → Geranyl diphosphate + Diphosphate  (cytosol)
   Genes: WP_083087721.1 or WP_083089292.1

14. Geranyltranstransferase, EC 2.5.1.10
   Geranyl diphosphate + Isopentenyl diphosphate → Farnesyl diphosphate + Diphosphate  (cytosol)
   Genes: WP_083087721.1 or WP_083089292.1 or WP_083089546.1

15. Octaprenyl pyrophosphate synthase, EC 2.5.1.90
   Farnesyl diphosphate + 5 Isopentenyl diphosphate → All-trans-Octaprenyl diphosphate + 5 Diphosphate  (cytosol)
   Genes: WP_083087721.1 or WP_083089911.1

16. 1,4-dihydroxy-2-naphthoate octaprenyltransferase
   1,4-Dihydroxy-2-naphthoate + All-trans-Octaprenyl diphosphate → 2-Demethylmenaquinone 8 + CO2 + H+ + Diphosphate  (cytosol)
   Genes: WP_083089195.1

17. S-adenosylmethione:2-demethylmenaquinone methyltransferase
   2-Demethylmenaquinone 8 + S-Adenosyl-L-methionine → S-Adenosyl-L-homocysteine + H+ + Menaquinone 8  (cytosol)
   Genes: WP_083085149.1 or WP_083088197.1

18. 1,4-dihydroxy-2-naphthoate octaprenyltransferase, EC 2.5.1.74
   1,4-Dihydroxy-2-naphthoate + H+ + All-trans-Octaprenyl diphosphate → 2-Demethylmenaquinol 8 + CO2 + Diphosphate  (cytosol)
   Genes: WP_083087756.1

19. Isopentenyl-diphosphate D-isomerase, EC 5.3.3.2
   Isopentenyl diphosphate ⇌ Dimethylallyl diphosphate  (cytosol)
   Genes: WP_083088344.1

20. 1-hydroxy-2-methyl-2-(E)-butenyl 4-diphosphate reductase (ipdp), EC 1.17.1.2
   H+ + 1-hydroxy-2-methyl-2-(E)-butenyl 4-diphosphate + NADH → H2O + Isopentenyl diphosphate + NAD+  (cytosol)
   Genes: WP_083089590.1 or WP_083089684.1

21. Pyridoxine 5'-phosphate synthase
   1-deoxy-D-xylulose 5-phosphate + NAD+ + O-Phospho-4-hydroxy-L-threonine → CO2 + H+ + 2 H2O + NADH + Pyridoxine 5'-phosphate + Phosphate  (cytosol)

22. Pyridoxine 5'-phosphate oxidase, EC 1.4.3.5
   O2 + Pyridoxine 5'-phosphate → Hydrogen peroxide + Pyridoxal 5'-phosphate  (cytosol)
   Genes: WP_083087646.1 or WP_083087891.1

23. D-alanine transaminase
   D-Alanine + Pyridoxal 5'-phosphate → Pyridoxamine 5'-phosphate + Pyruvate  (cytosol)
   Genes: WP_083089561.1

24. Hypothetical enyme, EC 3.1.3.74
   H2O + Pyridoxamine 5'-phosphate → Phosphate + Pyridoxamine  (cytosol)

25. Pyridoxamine 5'-phosphate oxidase, EC 1.4.3.5
   H2O + O2 + Pyridoxamine 5'-phosphate → Hydrogen peroxide + Ammonium + Pyridoxal 5'-phosphate  (cytosol)
   Genes: WP_083087646.1 or WP_083087891.1

26. Alanine transaminase
   L-Alanine + Pyridoxal 5'-phosphate → Pyridoxamine 5'-phosphate + Pyruvate  (cytosol)
   Genes: WP_083089561.1

27. Pyridoxal 5-phosphate phosphatase, EC 3.1.3.74
   H2O + Pyridoxal 5'-phosphate → Phosphate + Pyridoxal  (cytosol)
   Genes: WP_083088714.1

28. Pyridoxal kinase, EC 2.7.1.35
   ATP + Pyridoxal → ADP + H+ + Pyridoxal 5'-phosphate  (cytosol)

29. Pyridoxine 5-phosphate phosphatase, EC 3.1.3.74
   H2O + Pyridoxine 5'-phosphate → Phosphate + Pyridoxine  (cytosol)
   Genes: WP_083088714.1

30. Thiazole phosphate synthesis
   ATP + L-Cysteine + 1-deoxy-D-xylulose 5-phosphate + L-Tyrosine → 4-Methyl-5-(2-phosphoethyl)-thiazole + L-Alanine + AMP + CO2 + H+ + H2O + Diphosphate + 4-Hydroxy-benzyl alcohol  (cytosol)
   Genes: WP_083089953.1 or WP_083089959.1

31. Thiamine-phosphate diphosphorylase, EC 2.5.1.3
   2-Methyl-4-amino-5-hydroxymethylpyrimidine diphosphate + 4-Methyl-5-(2-phosphoethyl)-thiazole + H+ → Diphosphate + Thiamin monophosphate  (cytosol)
   Genes: WP_083089955.1

32. Thiamine-phosphate kinase, EC 2.7.4.16
   ATP + Thiamin monophosphate → ADP + Thiamine diphosphate  (cytosol)
   Genes: WP_083088155.1

33. Gamma-glutamylcysteine synthetase, EC 6.3.2.2
   ATP + L-Cysteine + L-Glutamate → ADP + Gamma-L-Glutamyl-L-cysteine + H+ + Phosphate  (cytosol)
   Genes: WP_083089098.1

34. Glutathione synthetase, EC 6.3.2.3
   ATP + Gamma-L-Glutamyl-L-cysteine + Glycine → ADP + Reduced glutathione + H+ + Phosphate  (cytosol)

35. Formaldehyde glutathione ligase (spontaneous), EC 4.4.1.22
   Formaldehyde + Reduced glutathione ⇌ Hydroxymethylglutathione  (cytosol)
   Genes: none (spontaneous)

36. Formaldehyde dehydrogenase, EC 1.1.1, 1.1.1.284
   Hydroxymethylglutathione + NAD+ ⇌ S-Formylglutathione + H+ + NADH  (cytosol)
   Genes: WP_083085354.1

37. S-Formylglutathione hydralase, EC 3.1.2.12
   S-Formylglutathione + H2O → Formate + Reduced glutathione + H+  (cytosol)
   Genes: WP_083090049.1

38. Glutathione oxidoreductase, EC 1.8.1.7
   Oxidized glutathione + H+ + NADPH ⇌ 2 Reduced glutathione + NADP+  (cytosol)
   Genes: WP_083087907.1

39. Glutamyl-tRNA synthetase, EC 6.1.1.24
   ATP + L-Glutamate + TRNA (Glu) → AMP + L-Glutamyl-tRNA(Glu) + Diphosphate  (cytosol)

40. Glutamyl-tRNA reductase, EC 1.2.1.70
   L-Glutamyl-tRNA(Glu) + H+ + NADPH → L-Glutamate 1-semialdehyde + NADP+ + TRNA (Glu)  (cytosol)
   Genes: WP_083089827.1

41. Glutamate-1-semialdehyde aminotransferase, EC 5.4.3.8
   L-Glutamate 1-semialdehyde ⇌ 5-Amino-4-oxopentanoate  (cytosol)
   Genes: WP_083089187.1

42. Porphobilinogen synthase, EC 4.2.1.24
   2 5-Amino-4-oxopentanoate → H+ + 2 H2O + Porphobilinogen  (cytosol)
   Genes: WP_083089825.1

43. Hydroxymethylbilane synthase, EC 4.3.1.8
   H2O + 4 Porphobilinogen → Hydroxymethylbilane + 4 Ammonium  (cytosol)
   Genes: WP_083089842.1

44. Uroporphyrinogen-III synthase, EC 4.2.1.75
   Hydroxymethylbilane → H2O + Uroporphyrinogen III  (cytosol)
   Genes: WP_083089826.1

45. Uroporphyrinogen methyltransferase, EC 2.1.1.107
   2 S-Adenosyl-L-methionine + Uroporphyrinogen III → 2 S-Adenosyl-L-homocysteine + Dihydrosirohydrochlorin + H+  (cytosol)
   Genes: WP_083087900.1

46. Sirohydrochlorin dehydrogenase (NAD), EC 1.3.1.76
   Dihydrosirohydrochlorin + NAD+ → H+ + NADH + Sirohydrochlorin  (cytosol)
   Genes: WP_083087900.1

47. Sirohydrochlorin ferrochelatase, EC 4.99.1.4
   Fe2+ + Sirohydrochlorin → 3 H+ + Siroheme  (cytosol)
   Genes: WP_083087900.1

48. SHCHD3
   Dihydrosirohydrochlorin + NAD+ → H+ + NADH + Sirohydrochlorin 2  (cytosol)
   Genes: WP_083087900.1

49. Uroporphyrinogen decarboxylase (uroporphyrinogen III), EC 4.1.1.37
   4 H+ + Uroporphyrinogen III → 4 CO2 + Coproporphyrinogen III  (cytosol)
   Genes: WP_083086565.1

50. Coproporphyrinogen oxidase (O2 required), EC 1.3.3.3
   Coproporphyrinogen III + 2 H+ + O2 → 2 CO2 + 2 H2O + Protoporphyrinogen IX  (cytosol)
   Genes: WP_083084459.1

51. Protoporphyrinogen oxidase (aerobic), EC 1.3.3.4
   1.5 O2 + Protoporphyrinogen IX → 3 H2O + Protoporphyrin  (cytosol)
   Genes: WP_083086568.1

52. Ferrochelatase, EC 4.99.1.1
   Fe2+ + Protoporphyrin → 2 H+ + Protoheme  (cytosol)
   Genes: WP_083085973.1

53. O-Phospho-4-hydroxy-L-threonine:2-oxoglutarate aminotransferase, EC 2.6.1.52
   L-Glutamate + 2-Oxo-3-hydroxy-4-phosphobutanoate ⇌ 2-Oxoglutarate + O-Phospho-4-hydroxy-L-threonine  (cytosol)
   Genes: WP_083087641.1

54. 4-Hydroxy-L-threonine synthase, EC 4.2.3.1
   H2O + O-Phospho-4-hydroxy-L-threonine → 4-Hydroxy-L-threonine + Phosphate  (cytosol)
   Genes: WP_083085096.1

55. 4-Hydroxy-L-threonine kinase, EC 2.7.1
   4-Hydroxy-L-threonine + ATP → ADP + H+ + O-Phospho-4-hydroxy-L-threonine  (cytosol)

56. Aspartate 1-decarboxylase, EC 4.1.1.15
   L-Aspartate + H+ → Beta-Alanine + CO2  (cytosol)
   Genes: WP_083088569.1

57. Pantothenate synthase, EC 6.3.2.1
   Beta-Alanine + ATP + (R)-Pantoate → AMP + H+ + (R)-Pantothenate + Diphosphate  (cytosol)
   Genes: WP_083088570.1

58. Pantothenate kinase, EC 2.7.1.33
   ATP + (R)-Pantothenate → D-4'-Phosphopantothenate + ADP + H+  (cytosol)
   Genes: WP_083088568.1 or WP_083089557.1

59. Phosphopantothenate-cysteine ligase, EC 6.3.2.5
   D-4'-Phosphopantothenate + CTP + L-Cysteine → N-((R)-4-Phosphopantothenoyl)-L-cysteine + CMP + H+ + Diphosphate  (cytosol)
   Genes: WP_083085804.1

60. Phosphopantothenoylcysteine decarboxylase, EC 4.1.1.36
   N-((R)-4-Phosphopantothenoyl)-L-cysteine + H+ → CO2 + Pantetheine 4'-phosphate  (cytosol)
   Genes: WP_083085804.1

61. Pantetheine-phosphate adenylyltransferase, EC 2.7.7.3
   ATP + H+ + Pantetheine 4'-phosphate → Dephospho-CoA + Diphosphate  (cytosol)
   Genes: WP_083088128.1

62. Dephospho-CoA kinase, EC 2.7.1.24
   ATP + Dephospho-CoA → ADP + CoA + H+  (cytosol)
   Genes: WP_083089685.1

63. L-aspartate oxidase, EC 1.5.99
   L-Aspartate + Fumarate → H+ + Iminoaspartate + Succinate  (cytosol)
   Genes: WP_083087553.1

64. Quinolinate synthase, EC 2.5.1.72
   Dihydroxyacetone phosphate + Iminoaspartate → 2 H2O + Phosphate + Quinolinate  (cytosol)
   Genes: WP_083087554.1

65. Nicotinate-nucleotide diphosphorylase (carboxylating), EC 2.4.2.19
   2 H+ + 5-Phospho-alpha-D-ribose 1-diphosphate + Quinolinate → CO2 + Nicotinate D-ribonucleotide + Diphosphate  (cytosol)
   Genes: WP_083087588.1

66. Biotin synthase (ala-L producing)
   L-Cysteine + Dethiobiotin → L-Alanine + Biotin + 2 H+  (cytosol)
   Genes: WP_083087589.1

67. Biotin synthase, EC 2.8.1.6
   Dethiobiotin + 2 Sulfur ⇌ Biotin + Hydrogen sulfide  (cytosol)
   Genes: WP_083087589.1

68. Cobinamide adenyltransferase, EC 2.5.1.17
   ATP + Cobinamide + H+ ⇌ Adenosyl cobinamide + Inorganic triphosphate  (cytosol)
   Genes: WP_083087903.1

69. Cob(I)alamin adenosyltransferase, EC 2.5.1.17
   ATP + Cob(I)alamin + H+ ⇌ Adenosylcobalamin + Inorganic triphosphate  (cytosol)
   Genes: WP_083087903.1

70. Cobinamide adenyltransferase
   ATP + Cobinamide + H2O → Adenosyl cobinamide + Phosphate + Diphosphate  (cytosol)

71. Cob(I)alamin adenosyltransferase, EC 2.5.1.17
   ATP + Cob(I)alamin + H2O → Adenosylcobalamin + Phosphate + Diphosphate  (cytosol)

72. 3,4-Dihydroxy-2-butanone-4-phosphate synthase, EC 4.1.99.12
   D-Ribulose 5-phosphate → 3,4-dihydroxy-2-butanone 4-phosphate + Formate + H+  (cytosol)

73. Riboflavin synthase, EC 2.5.1.78
   4-(1-D-Ribitylamino)-5-aminouracil + 3,4-dihydroxy-2-butanone 4-phosphate → 6,7-Dimethyl-8-(1-D-ribityl)lumazine + 2 H2O + Phosphate  (cytosol)
   Genes: WP_083085843.1 and WP_083085848.1

74. Riboflavin synthase, EC 2.5.1.9
   2 6,7-Dimethyl-8-(1-D-ribityl)lumazine → 4-(1-D-Ribitylamino)-5-aminouracil + Riboflavin  (cytosol)
   Genes: WP_083085843.1 and WP_083085848.1

75. Riboflavin kinase, EC 2.7.1.26
   ATP + Riboflavin → ADP + FMN + H+  (cytosol)
   Genes: WP_083087686.1

76. FMN adenylyltransferase, EC 2.7.7.2
   ATP + FMN + H+ → FAD + Diphosphate  (cytosol)
   Genes: WP_083087686.1

77. FMN reductase, EC 1.5.1.42
   FMN + H+ + NADH → Reduced FMN + NAD+  (cytosol)
   Genes: WP_083085575.1

78. Erythrose 4-phosphate dehydrogenase, EC 1.2.1.72
   D-Erythrose 4-phosphate + H2O + NAD+ ⇌ 4-Phospho-D-erythronate + 2 H+ + NADH  (cytosol)

79. Erythronate 4-phosphate (4per) dehydrogenase, EC 1.1.1.290
   4-Phospho-D-erythronate + NAD+ ⇌ H+ + NADH + 2-Oxo-3-hydroxy-4-phosphobutanoate  (cytosol)

80. FAD reductase, EC 1.5.1.45
   FAD + H+ + NADH → FADH2 + NAD+  (cytosol)
   Genes: WP_083085525.1

81. GDP diphosphokinase, EC 2.7.6.5
   ATP + GDP → AMP + H+ + Guanosine 3',5'-bis(diphosphate)  (cytosol)

82. Guanosine-3',5'-bis(diphosphate) 3'-diphosphatase, EC 3.1.7.2
   H2O + Guanosine 3',5'-bis(diphosphate) → GDP + Diphosphate  (cytosol)
   Genes: WP_083088516.1

83. GTP cyclohydrolase I, EC 3.5.4.16
   GTP + H2O → 2-Amino-4-hydroxy-6-(erythro-1,2,3-trihydroxypropyl)dihydropteridine triphosphate + Formate + H+  (cytosol)
   Genes: WP_083088576.1

84. Dihydroneopterin triphosphate pyrophosphatase, EC 3.6.1.67
   2-Amino-4-hydroxy-6-(erythro-1,2,3-trihydroxypropyl)dihydropteridine triphosphate + H2O → Dihydroneopterin monophosphate + H+ + Diphosphate  (cytosol)
   Genes: WP_083086304.1

85. Dihydroneopterin monophosphate dephosphorylase, EC 3.6.1.-
   Dihydroneopterin monophosphate + H2O → Dihydroneopterin + Phosphate  (cytosol)
   Genes: WP_083086304.1 or WP_083089301.1

86. Dihydroneopterin aldolase reversible, EC 4.1.2.25
   Dihydroneopterin ⇌ 6-hydroxymethyl dihydropterin + Glycolaldehyde  (cytosol)
   Genes: WP_083088575.1

87. 6-hydroxymethyl-dihydropterin pyrophosphokinase, EC 2.7.6.3
   6-hydroxymethyl dihydropterin + ATP → 6-hydroxymethyl-dihydropterin pyrophosphate + AMP + H+  (cytosol)

88. GTP cyclohydrolase II (25drapp), EC 3.5.4.25
   GTP + 3 H2O → 2,5-Diamino-6-(ribosylamino)-4-(3H)-pyrimidinone 5'-phosphate + Formate + 2 H+ + Diphosphate  (cytosol)

89. Diaminohydroxyphosphoribosylaminopryrimidine deaminase (25drapp), EC 3.5.4.26
   2,5-Diamino-6-(ribosylamino)-4-(3H)-pyrimidinone 5'-phosphate + H+ + H2O → 5-Amino-6-(5'-phosphoribosylamino)uracil + Ammonium  (cytosol)
   Genes: WP_083085832.1

90. 5-amino-6-(5-phosphoribosylamino)uracil reductase, EC 1.1.1.193
   5-Amino-6-(5'-phosphoribosylamino)uracil + H+ + NADPH → 5-Amino-6-(5'-phosphoribitylamino)uracil + NADP+  (cytosol)
   Genes: WP_083086582.1

91. Pyrimidine phosphatase, EC 3.1.3.-
   5-Amino-6-(5'-phosphoribitylamino)uracil + H2O → 4-(1-D-Ribitylamino)-5-aminouracil + Phosphate  (cytosol)

92. GTP diphosphokinase, EC 2.7.6.5
   ATP + GTP → AMP + Guanosine 3'-diphosphate 5'-triphosphate + H+  (cytosol)
   Genes: WP_083085991.1

93. Guanosine 3'-diphosphate 5'-triphosphate 3'-diphosphatase, EC 3.1.7.2
   Guanosine 3'-diphosphate 5'-triphosphate + H2O → GTP + Diphosphate  (cytosol)
   Genes: WP_083088516.1

94. Hydroxymethylpyrimidine kinase (ATP), EC 2.7.1.49
   4-Amino-5-hydroxymethyl-2-methylpyrimidine + ATP → 4-Amino-2-methyl-5-phosphomethylpyrimidine + ADP + H+  (cytosol)
   Genes: WP_083087804.1

95. Phosphomethylpyrimidine kinase, EC 2.7.4.7
   4-Amino-2-methyl-5-phosphomethylpyrimidine + ATP → 2-Methyl-4-amino-5-hydroxymethylpyrimidine diphosphate + ADP  (cytosol)
   Genes: WP_083087804.1

96. Isochorismate synthase, EC 5.4.4.2
   Chorismate ⇌ Isochorismate  (cytosol)
   Genes: WP_083086312.1

97. Lipoyl(octanoyl) transferase
   H+ + Octanoyl-ACP (n-C8:0ACP) → Acyl carrier protein + Octanoate (protein bound)  (cytosol)
   Genes: WP_083088442.1

98. Lipoate synthase
   [4Fe-4S] iron-sulfur cluster + 2 S-Adenosyl-L-methionine + H+ + NAD+ + Octanoate (protein bound) → [2Fe-2S] iron-sulfur cluster + 2 5'-Deoxyadenosine + 2 Fe2+ + Lipoate (protein bound) + 2 L-Methionine + NADH  (cytosol)
   Genes: WP_083088441.1

99. Biotin synthase
   [2Fe-2S] iron-sulfur cluster + S-Adenosyl-L-methionine + Dethiobiotin → [2Fe-1S] desulfurated iron-sulfur cluster + Biotin + 5'-Deoxyadenosine + H+ + L-Methionine  (cytosol)

100. ISC [2Fe-2S] regeneration
   [2Fe-1S] desulfurated iron-sulfur cluster + IscS with bound sulfur + IscU scaffold protein → 4 H+ + IscS sulfur acceptor protein + IscU with bound [2Fe-2S] cluster  (cytosol)
   Genes: WP_083085916.1 and WP_083088827.1

101. ISC Cysteine desulfuration
   L-Cysteine + IscS sulfur acceptor protein → L-Alanine + IscS with bound sulfur  (cytosol)
   Genes: WP_083088827.1

102. ISC [2Fe-2S] Synthesis II
   FADH2 + 2 Fe2+ + 2 IscS with bound sulfur + IscU with bound [2Fe-2S] cluster → FAD + 6 H+ + 2 IscS sulfur acceptor protein + IscU with two bound [2Fe-2S] clusters  (cytosol)
   Genes: WP_083085916.1 and WP_083088827.1

103. ISC [4Fe-4S] Reduction
   FADH2 + 2 H+ + IscU with two bound [2Fe-2S] clusters → FAD + IscU with bound [4Fe-4S] cluster  (cytosol)
   Genes: WP_083085916.1 and WP_083088827.1

104. ISC [4Fe-4S] Transfer
   4 H+ + IscU with bound [4Fe-4S] cluster → [4Fe-4S] iron-sulfur cluster + IscU scaffold protein  (cytosol)
   Genes: WP_083085916.1 and WP_083088827.1

105. ISC [2Fe-2S] Transfer
   4 H+ + IscU with bound [2Fe-2S] cluster → [2Fe-2S] iron-sulfur cluster + IscU scaffold protein  (cytosol)
   Genes: WP_083085916.1 and WP_083088827.1

106. 5'-deoxyadenosine nuclosidase
   5'-Deoxyadenosine + H2O → 5'-deoxyribose + Adenine  (cytosol)

107. 3-methyl-2-oxobutanoate hydroxymethyltransferase, EC 2.1.2.11
   3-Methyl-2-oxobutanoate + H2O + 5,10-Methylenetetrahydrofolate → 2-Dehydropantoate + 5,6,7,8-Tetrahydrofolate  (cytosol)
   Genes: WP_083088424.1

108. 2-dehydropantoate 2-reductase, EC 1.1.1.169
   2-Dehydropantoate + H+ + NADPH → NADP+ + (R)-Pantoate  (cytosol)
   Genes: WP_083085704.1

109. NAD diphosphatase, EC 3.6.1.9
   H2O + NAD+ → AMP + 2 H+ + NMN  (cytosol)
   Genes: WP_083086265.1 or WP_083088834.1

110. NMN nucleosidase, EC 3.2.2.14
   H2O + NMN → H+ + Nicotinamide + Alpha-D-Ribose 5-phosphate  (cytosol)

111. Nicotinamidase, EC 3.5.1.19
   H2O + Nicotinamide → Nicotinate + Ammonium  (cytosol)
   Genes: WP_083084120.1 or WP_083086861.1 or WP_083087360.1

112. Nicotinic acid mononucleotide pyrophosphorylase, EC 6.3.4.21
   ATP + H2O + Nicotinate + 5-Phospho-alpha-D-ribose 1-diphosphate → ADP + Nicotinate D-ribonucleotide + Phosphate + Diphosphate  (cytosol)
   Genes: WP_083084009.1

113. NAD kinase, EC 2.7.1.23
   ATP + NAD+ → ADP + H+ + NADP+  (cytosol)
   Genes: WP_083089610.1

114. Ribosylnicotinamide kinase, EC 2.7.1.22
   ATP + N Ribosylnicotinamide C11H15N2O5 → ADP + H+ + NMN  (cytosol)
   Genes: WP_083087067.1

115. O-succinylbenzoate-CoA synthase, EC 4.2.1.113
   2-Succinyl-6-hydroxy-2,4-cyclohexadiene-1-carboxylate → H2O + O-Succinylbenzoate  (cytosol)
   Genes: WP_083089223.1

116. O-succinylbenzoate-CoA ligase, EC 6.2.1.26
   ATP + CoA + O-Succinylbenzoate → AMP + Diphosphate + O-Succinylbenzoyl-CoA  (cytosol)
   Genes: WP_083089061.1 or WP_083089203.1

117. Naphthoate synthase, EC 4.1.3.36
   O-Succinylbenzoyl-CoA → CoA + 1,4-Dihydroxy-2-naphthoate  (cytosol)
   Genes: WP_083084152.1 or WP_083089040.1 or WP_083089209.1

Genes: WP_083085096.1, WP_083085241.1, WP_083085747.1, WP_083088010.1, WP_083088541.1, WP_083089561.1, WP_083085149.1, WP_083088197.1, WP_083086582.1, WP_083088569.1, WP_083087553.1, WP_083087589.1, WP_083087903.1, WP_083088528.1, WP_083084459.1, WP_083087709.1, WP_083084344.1, WP_083089195.1, WP_083087756.1, WP_083088575.1, WP_083085832.1, WP_083084861.1, WP_083088601.1, WP_083087721.1, WP_083089292.1, WP_083089590.1, WP_083089684.1, WP_083086304.1, WP_083089301.1, WP_083089685.1, WP_083085704.1, WP_083087922.1, WP_083086548.1, WP_083085525.1, WP_083085354.1, WP_083085973.1, WP_083087686.1, WP_083085575.1, WP_083089187.1, WP_083088516.1, WP_083089098.1, WP_083089827.1, WP_083089546.1, WP_083087907.1, WP_083088576.1, WP_083085991.1, WP_083089842.1, WP_083087804.1, WP_083085916.1, WP_083088827.1, WP_083086312.1, WP_083088344.1, WP_083088442.1, WP_083088441.1, WP_083087920.1, WP_083085548.1, WP_083085551.1, WP_083088424.1, WP_083086265.1, WP_083088834.1, WP_083089610.1, WP_083084009.1, WP_083084120.1, WP_083086861.1, WP_083087360.1, WP_083087588.1, WP_083084152.1, WP_083089040.1, WP_083089209.1, WP_083089911.1, WP_083087641.1, WP_083088570.1, WP_083087646.1, WP_083087891.1, WP_083088714.1, WP_083088568.1, WP_083089557.1, WP_083089825.1, WP_083085804.1, WP_083086568.1, WP_083088128.1, WP_083087554.1, WP_083085843.1, WP_083085848.1, WP_083087067.1, WP_083090049.1, WP_083087900.1, WP_083089061.1, WP_083089203.1, WP_083089223.1, WP_083089953.1, WP_083089959.1, WP_083088155.1, WP_083089955.1, WP_083089826.1, WP_083086565.1

Subsystem: Cofactor and Prosthetic Group Biosynthesis